Pathway: beta-Alanine metabolism - Stenotrophomonas cyclobalanopsidis
KEGG pathway scyc00410
Organism: Stenotrophomonas cyclobalanopsidis (Prokaryotes > Bacteria > other Gammaproteobacteria > Stenotrophomonas)
The steps and any description are KEGG's general ones. This genome's genes are matched to them by orthology.
Only part of this genome's gene assignments is listed here.
Class: Metabolism > Metabolism of other amino acids

Reactions:
beta-Alanine => Pantothenate. ATP + (R)-Pantoate + beta-Alanine <=> AMP + Diphosphate + Pantothenate (R02473, EC 6.3.2.1). Catalysed by pantoate--beta-alanine ligase: panC (AB1723_03670).
L-Aspartate => beta-Alanine. L-Aspartate <=> beta-Alanine + CO2 (R00489, EC 4.1.1.11). Catalysed by aspartate 1-decarboxylase: panD (AB1723_03675).
